Protein biosynthesis > organelle machinery > mitochondrial ribosome > large ribosomal subunit proteome > component mtRPL7/L12
Sequoiadendron giganteum, MapMan bin assignment (PLAZA 5.0)

Identifier: 17.7.1.1.8
Parent bin: Protein biosynthesis > organelle machinery > mitochondrial ribosome > large ribosomal subunit proteome

Genes assigned to this bin (4):
SEGI_36105, SEGI_12175, SEGI_08694, SEGI_23469
